Organism: Callithrix jacchus

Receptors in cell-cell communication lists:
ADGRL1: listed by ConnectomeDB2025; inferred from the human pair; PMID 37944639
NRXN1: listed by ConnectomeDB2025; inferred from the human pair; PMID 32706374
RNF167: listed by ConnectomeDB2025; inferred from the human pair; PMID 36178190

Ligand: TAFA2